Regulon: LOC_Os01g66120 targets
Species: Oryza sativa Japonica Group
Database: PlantRegMap

Genes with the motif in their promoter (598):
LOC_Os04g32120 LOC_Os05g27930 LOC_Os11g19000 LOC_Os04g44250 LOC_Os03g13920 LOC_Os04g06500 LOC_Os11g36420 LOC_Os05g51290 LOC_Os08g13150 LOC_Os12g36160 LOC_Os03g36900 LOC_Os05g27420 LOC_Os08g08390 LOC_Os12g44100 LOC_Os01g10310 LOC_Os04g16844 LOC_Os09g21790 LOC_Os07g37620 LOC_Os03g27670 LOC_Os02g26630 LOC_Os12g20230 LOC_Os06g44760 LOC_Os03g45744 LOC_Os05g10470 LOC_Os07g48490
LOC_Os05g45500 LOC_Os03g50660 LOC_Os09g01330 LOC_Os08g42390 LOC_Os03g55840 LOC_Os06g08820 LOC_Os05g32200 LOC_Os01g23340 LOC_Os12g38040 LOC_Os08g32280 LOC_Os03g32330 LOC_Os07g16054 LOC_Os01g56370 LOC_Os05g50530 LOC_Os12g04490 LOC_Os02g47850 LOC_Os12g40610 LOC_Os07g43890 LOC_Os03g14120 LOC_Os09g28460 LOC_Os09g22470 LOC_Os01g34290 LOC_Os02g53169 LOC_Os01g03510 LOC_Os11g11740
LOC_Os02g39620 LOC_Os10g40030 LOC_Os06g45030 LOC_Os02g07610 LOC_Os02g56460 LOC_Os07g15150 KIN14I LOC_Os01g22900 LOC_Os09g28230 LOC_Os08g08620 LOC_Os09g30486 LOC_Os09g26630 LOC_Os12g32970 LOC_Os09g03650 LOC_Os01g01510 LOC_Os02g05760 LOC_Os01g59180 LOC_Os07g39190 LOC_Os03g43060 LOC_Os02g40800 LOC_Os11g16640 LOC_Os06g35170 LOC_Os02g34920 LOC_Os11g37530 LOC_Os11g42920
LOC_Os07g49310 LOC_Os04g38280 LOC_Os02g48040 LOC_Os05g35420 LOC_Os04g39570 LOC_Os02g51050 LOC_Os01g14650 LOC_Os04g50940 LOC_Os10g36729 LOC_Os08g26120 LOC_Os03g10950 LOC_Os09g15980 LOC_Os06g45300 LOC_Os08g38360 LOC_Os03g34090 LOC_Os12g06490 LOC_Os01g16350 LOC_Os03g18320 LOC_Os01g41620 LOC_Os02g33770 LOC_Os01g37800 LOC_Os08g24210 LOC_Os09g23460 LOC_Os05g45570 LOC_Os12g23950
LOC_Os01g23705 LOC_Os09g09790 LOC_Os11g26130 LOC_Os09g04100 LOC_Os03g45510 LOC_Os10g21326 LOC_Os11g38920 LOC_Os03g45140 LOC_Os02g12800 LOC_Os02g56700 LOC_Os02g50820 LOC_Os11g39750 LOC_Os01g23940 LOC_Os09g09550 LOC_Os05g45710 LOC_Os02g06190 LOC_Os03g02890 LOC_Os04g38660 LOC_Os10g25760 LOC_Os12g05770 LOC_Os12g02940 LOC_Os02g46180 LOC_Os05g03820 LOC_Os06g37860 LOC_Os02g51470
LOC_Os10g42250 LOC_Os07g40480 LOC_Os06g05160 LOC_Os03g02140 LOC_Os12g09180 LOC_Os07g05710 LOC_Os10g24640 LOC_Os02g55560 LOC_Os04g20300 LOC_Os02g36870 LOC_Os02g13690 LOC_Os10g40440 LOC_Os03g44150 LOC_Os04g49020 LOC_Os12g18620 LOC_Os10g14140 LOC_Os06g06660 LOC_Os06g10540 LOC_Os02g48910 LOC_Os01g57945 LOC_Os01g60480 LOC_Os02g15870 LOC_Os10g40130 LOC_Os01g08050 LOC_Os03g26250
LOC_Os06g37420 LOC_Os12g01210 LOC_Os12g40630 LOC_Os08g15292 LOC_Os06g11100 LOC_Os03g14210 LOC_Os12g15370 LOC_Os01g20750 LOC_Os05g09290 LOC_Os11g42080 LOC_Os08g12880 LOC_Os10g05720 LOC_Os10g13700 LOC_Os10g37410 LOC_Os07g02750 LOC_Os10g21490 LOC_Os12g26300 LOC_Os04g13510 LOC_Os03g25840 LOC_Os12g30930 LOC_Os09g07380 LOC_Os02g14240 LOC_Os07g32190 LOC_Os12g03720 LOC_Os10g25030
LOC_Os04g32960 LOC_Os07g29000 LOC_Os05g33130 LOC_Os06g06490 LOC_Os03g18810 LOC_Os11g24180 LOC_Os03g59264 LOC_Os11g30290 LOC_Os12g17080 LOC_Os01g51870 LOC_Os10g28680 LOC_Os01g08130 LOC_Os07g14580 LOC_Os12g39070 LOC_Os06g43880 LOC_Os07g06450 LOC_Os02g27440 LOC_Os07g43800 LOC_Os11g02860 LOC_Os09g09490 LOC_Os05g24900 LOC_Os01g27480 LOC_Os06g11710 LOC_Os09g32120 LOC_Os01g13620
LOC_Os04g01070 LOC_Os11g20410 LOC_Os07g06460 LOC_Os09g32100 LOC_Os04g51660 LOC_Os02g36520 LOC_Os04g35520 LOC_Os09g19954 LOC_Os11g20590 LOC_Os02g29890 LOC_Os04g54759 LOC_Os03g07440 LOC_Os06g36250 LOC_Os07g27060 LOC_Os02g50810 LOC_Os10g23320 LOC_Os05g28420 LOC_Os10g05590 LOC_Os09g11720 LOC_Os08g32560 LOC_Os03g57580 LOC_Os11g19190 LOC_Os06g05910 LOC_Os04g13590 LOC_Os04g25400
LOC_Os12g01310 LOC_Os05g43440 LOC_Os12g08300 LOC_Os05g07250 LOC_Os02g07970 LOC_Os03g43830 LOC_Os06g41110 LOC_Os04g53530 LOC_Os09g02500 LOC_Os11g36190 LOC_Os07g13830 LOC_Os10g14150 LOC_Os12g23310 LOC_Os01g57400 LOC_Os01g05650 LOC_Os12g40130 LOC_Os06g04340 LOC_Os02g05630 LOC_Os02g07140 LOC_Os04g42500 LOC_Os05g08854 LOC_Os01g53470 LOC_Os06g30390 LOC_Os01g46220 LOC_Os01g67250
LOC_Os04g31320 LOC_Os03g29410 LOC_Os01g03760 LOC_Os05g33880 LOC_Os06g45510 LOC_Os07g10490 LOC_Os07g47090 LOC_Os02g56140 LOC_Os07g23470 LOC_Os10g10334 LOC_Os12g02080 LOC_Os12g32600 LOC_Os01g06310 LOC_Os11g41840 LOC_Os05g14770 LOC_Os03g31660 LOC_Os11g23080 LOC_Os11g33010 LOC_Os08g37710 LOC_Os06g49490 LOC_Os07g24020 LOC_Os06g35740 LOC_Os08g15070 LOC_Os03g10670 LOC_Os05g37670
LOC_Os01g31000 LOC_Os11g29110 LOC_Os05g48000 LOC_Os05g47830 LOC_Os12g15730 LOC_Os06g21830 LOC_Os07g34450 LOC_Os03g63090 LOC_Os01g73130 LOC_Os04g42030 LOC_Os12g41130 LOC_Os05g38430 LOC_Os03g46674 LOC_Os07g01390 LOC_Os11g22980 LOC_Os06g30500 LOC_Os06g03150 LOC_Os01g31220 LOC_Os01g36260 LOC_Os01g41510 LOC_Os03g57799 LOC_Os09g18520 LOC_Os03g38900 LOC_Os05g28870 LOC_Os09g36120
LOC_Os01g32400 LOC_Os11g18640 LOC_Os01g73590 LOC_Os01g14170 LOC_Os04g24920 LOC_Os01g05670 LOC_Os10g09990 LOC_Os01g13160 LOC_Os11g09760 LOC_Os05g11080 LOC_Os06g19200 LOC_Os09g30414 LOC_Os02g42780 LOC_Os06g19020 LOC_Os02g19170 LOC_Os11g38910 LOC_Os08g25440 LOC_Os07g28260 LOC_Os08g05020 LOC_Os02g45390 LOC_Os03g08690 LOC_Os05g51140 LOC_Os04g21600 LOC_Os05g46520 LOC_Os06g30130
LOC_Os04g41740 LOC_Os11g29220 LOC_Os07g38960 LOC_Os08g36830 LOC_Os12g41600 LOC_Os08g16380 LOC_Os07g42140 LOC_Os02g30620 LOC_Os08g02340 LOC_Os01g11400 LOC_Os07g06830 LOC_Os09g29120 LOC_Os11g09520 LOC_Os02g46500 LOC_Os09g15440 LOC_Os04g43020 LOC_Os06g06802 LOC_Os03g52350 LOC_Os01g08580 LOC_Os01g63150 LOC_Os02g50540 LOC_Os08g37490 LOC_Os03g60630 LOC_Os11g26630 LOC_Os06g28960
LOC_Os08g13780 LOC_Os04g35170 LOC_Os06g36570 LOC_Os07g23980 LOC_Os08g43190 LOC_Os09g09880 LOC_Os12g15600 LOC_Os08g31400 ChrUn.fgenesh.gene.79 LOC_Os07g48550 LOC_Os11g28240 LOC_Os07g33580 LOC_Os04g28320 LOC_Os11g02620 LOC_Os09g24710 LOC_Os12g40300 LOC_Os01g61870 LOC_Os01g48550 LOC_Os11g31120 LOC_Os12g27010 LOC_Os02g01780 LOC_Os07g35060 LOC_Os03g17380 LOC_Os12g06440 LOC_Os08g40270
LOC_Os01g39190 LOC_Os07g09060 LOC_Os03g37750 LOC_Os01g42360 LOC_Os01g41180 LOC_Os09g10600 LOC_Os12g41630 LOC_Os03g49524 LOC_Os09g36060 LOC_Os03g01960 LOC_Os05g30570 LOC_Os07g18530 LOC_Os06g05250 LOC_Os09g29510 LOC_Os10g22020 LOC_Os01g52420 LOC_Os03g19960 LOC_Os02g39010 LOC_Os05g02790 LOC_Os04g42530 LOC_Os03g01200 LOC_Os06g42090 LOC_Os01g18800 LOC_Os12g02020 LOC_Os05g46240
LOC_Os01g18470 LOC_Os01g14300 LOC_Os07g11790 LOC_Os01g59410 LOC_Os03g15560 LOC_Os04g10300 LOC_Os03g64310 LOC_Os03g09080 LOC_Os03g55110 LOC_Os01g23930 LOC_Os01g53450 LOC_Os10g22350 LOC_Os02g32880 LOC_Os12g41670 LOC_Os06g05790 LOC_Os09g32700 LOC_Os01g61510 LOC_Os01g60770 LOC_Os11g07280 LOC_Os06g21670 LOC_Os02g19390 LOC_Os05g29760 LOC_Os10g16460 LOC_Os07g01214 LOC_Os07g10040
LOC_Os04g25120 LOC_Os03g46040 LOC_Os07g46570 LOC_Os11g30120 LOC_Os07g20180 LOC_Os10g06980 LOC_Os03g08680 LOC_Os06g16950 LOC_Os08g38800 LOC_Os04g55440 LOC_Os12g34040 LOC_Os01g63020 LOC_Os03g25310 LOC_Os01g32849 LOC_Os03g30150 LOC_Os07g47280 LOC_Os03g52360 LOC_Os10g28590 LOC_Os01g64910 LOC_Os12g08290 LOC_Os07g17330 LOC_Os01g36270 LOC_Os03g42600 LOC_Os02g46956 LOC_Os01g67350
LOC_Os12g30600 LOC_Os12g13920 LOC_Os04g39170 LOC_Os12g24910 LOC_Os08g19130 LOC_Os06g05020 LOC_Os02g24300 LOC_Os04g42490 LOC_Os11g07050 LOC_Os03g25710 LOC_Os04g13300 LOC_Os10g28860 LOC_Os02g46860 LOC_Os01g65900 LOC_Os11g16660 LOC_Os01g45340 LOC_Os04g12170 LOC_Os02g34200 LOC_Os05g07650 LOC_Os12g10784 LOC_Os03g01580 LOC_Os04g52000 LOC_Os01g49560 LOC_Os03g30370 LOC_Os03g20690
LOC_Os04g22340 LOC_Os09g04010 LOC_Os09g02850 LOC_Os03g29864 LOC_Os12g34500 LOC_Os09g23250 LOC_Os11g23010 LOC_Os06g03900 LOC_Os03g04540 LOC_Os02g40920 LOC_Os02g27360 LOC_Os11g21800 LOC_Os10g25502 LOC_Os10g17290 LOC_Os12g28065 LOC_Os02g46530 LOC_Os12g31490 LOC_Os01g24990 LOC_Os06g07540 LOC_Os05g45590 LOC_Os04g48760 LOC_Os03g57600 LOC_Os06g14470 LOC_Os05g17440 LOC_Os02g40640
LOC_Os08g39170 LOC_Os06g38240 LOC_Os11g40560 LOC_Os03g21940 LOC_Os05g10330 LOC_Os11g19770 LOC_Os03g44980 LOC_Os11g28380 LOC_Os02g05040 LOC_Os05g13800 LOC_Os03g44920 LOC_Os02g48790 LOC_Os05g35100 LOC_Os04g36050 LOC_Os06g21280 LOC_Os11g19764 LOC_Os01g53460 LOC_Os08g27590 LOC_Os11g32910 LOC_Os03g09230 LOC_Os09g24970 LOC_Os11g13640 LOC_Os07g23780 LOC_Os05g45510 LOC_Os09g16330
LOC_Os07g20410 LOC_Os03g50550 LOC_Os07g20230 LOC_Os01g52490 LOC_Os08g09240 LOC_Os04g02630 LOC_Os04g30130 LOC_Os07g34050 LOC_Os06g01510 LOC_Os07g43710 LOC_Os08g26580 LOC_Os03g21220 LOC_Os01g02810 LOC_Os04g47770 LOC_Os12g36970 LOC_Os07g36640 LOC_Os02g56680 LOC_Os08g24280 LOC_Os10g31940 LOC_Os12g10870 LOC_Os08g32970 LOC_Os02g10070 LOC_Os12g05060 LOC_Os05g35940 LOC_Os03g27019
LOC_Os12g28850 LOC_Os04g40270 LOC_Os08g06770 LOC_Os02g04860 LOC_Os02g05870 LOC_Os01g23810 LOC_Os02g30910 LOC_Os01g36250 LOC_Os04g54570 LOC_Os08g01220 LOC_Os11g12340 LOC_Os08g27570 LOC_Os08g12890 LOC_Os02g35660 LOC_Os07g38000 LOC_Os11g08260 LOC_Os08g29940 LOC_Os12g22760 LOC_Os09g32526 LOC_Os11g26090 LOC_Os05g38310 LOC_Os06g26100 LOC_Os07g39570 LOC_Os02g03410 LOC_Os02g35530
LOC_Os01g63170 LOC_Os09g25850 LOC_Os09g09930 LOC_Os03g46681 LOC_Os01g72740 LOC_Os11g24100 LOC_Os08g10350 LOC_Os03g05790 LOC_Os04g52210 LOC_Os09g08110 LOC_Os06g29420 LOC_Os04g31520 LOC_Os03g04850 LOC_Os01g47290 LOC_Os03g03060 LOC_Os06g20860 LOC_Os07g42910 LOC_Os05g32950 LOC_Os04g02050 LOC_Os02g51310 LOC_Os10g34040 LOC_Os05g02970 LOC_Os01g32530
